Organism: Kalanchoe laxiflora
Source: KlaxifloraCyc enzyme list, placed on PMN pathways by enzyme name (computationally predicted pathway/genome database)

Reaction steps:
1. acetyl-CoA + spermine => N1-acetylspermine + coenzyme A + H+ (EC 2.3.1.57)
   no enzyme is linked to this step in the database
2. N1-acetylspermine + dioxygen + H2O => spermidine + 3-acetamidopropanal + hydrogen peroxide (EC 1.5.3.13)
   enzyme: N1-acetylspermine oxidase, encoded by Kalax.0005s0287, Kalax.0740s0019
3. spermine + dioxygen + H2O => spermidine + 3-aminopropanal + hydrogen peroxide (EC 1.5.3.17, 1.5.3.16)
   enzyme: spermine oxidase, encoded by Kalax.0175s0025, Kalax.0005s0287, Kalax.1719s0002, Kalax.0076s0008, Kalax.0054s0112, Kalax.0009s0228, Kalax.1311s0002, Kalax.0460s0006, Kalax.0467s0025, Kalax.0165s0043, Kalax.0793s0022, Kalax.1418s0005, Kalax.0150s0034, Kalax.0020s0058, Kalax.1607s0003, Kalax.0048s0126, Kalax.0008s0148, Kalax.0788s0007, Kalax.0021s0041, Kalax.0023s0022, Kalax.0740s0019, Kalax.0141s0053
4. acetyl-CoA + spermidine => N1-acetylspermidine + H+ + coenzyme A (EC 2.3.1.57)
   enzyme: diamine N-acetyltransferase, encoded by Kalax.0170s0017, Kalax.0600s0003
   follows step 2
5. N1-acetylspermidine + dioxygen + H2O => putrescine + 3-acetamidopropanal + hydrogen peroxide (EC 1.5.3.13, 1.5.3.17)
   enzyme: N1-acetylspermidine oxidase, encoded by Kalax.0175s0025, Kalax.1719s0002, Kalax.0076s0008, Kalax.0054s0112, Kalax.0009s0228, Kalax.1311s0002, Kalax.0460s0006, Kalax.0467s0025, Kalax.0165s0043, Kalax.0793s0022, Kalax.1418s0005, Kalax.0150s0034, Kalax.0020s0058, Kalax.1607s0003, Kalax.0048s0126, Kalax.0008s0148, Kalax.0788s0007, Kalax.0021s0041, Kalax.0023s0022, Kalax.0141s0053

Genes (24): Kalax.0005s0287, Kalax.0740s0019, Kalax.0175s0025, Kalax.1719s0002, Kalax.0076s0008, Kalax.0054s0112, Kalax.0009s0228, Kalax.1311s0002, Kalax.0460s0006, Kalax.0467s0025, Kalax.0165s0043, Kalax.0793s0022, Kalax.1418s0005, Kalax.0150s0034, Kalax.0020s0058, Kalax.1607s0003, Kalax.0048s0126, Kalax.0008s0148, Kalax.0788s0007, Kalax.0021s0041, Kalax.0023s0022, Kalax.0141s0053, Kalax.0170s0017, Kalax.0600s0003

This is the pathway spermine and spermidine degradation I

Identifier: PWY-6117
Synonyms: polyamine degradation I
Pathway class: Spermine and Spermidine Degradation
Expected taxonomic range: Opisthokonta; Apicomplexa
References: PMID 13678416, 16756494, 15221502, 17371265

Summary (from the reference record of this pathway):
General Background Polyamines such as spermine and spermidine are required for normal cellular function through their interaction with cellular macromolecules. They are critical regulators of cell growth, differentiation and death. Their metabolism is complex and many mechanisms regulate their levels to maintain polyamine homeostasis, including transcriptional, translational and post-translational regulation. Polyamine research has been of particular interest in the development of drugs to treat parasitic infections and cancer. Polyamines are found in all forms of life with the exception of the Methanobacteriales and Halobacteriales orders of archaea. In eukaryotic cells, the three polyamines spermine, spermidine and putrescine are biosynthesized from L-arginine (via L-ornithine) and L-methionine (see pathways spermine biosynthesis, spermidine biosynthesis I and putrescine biosynthesis III). Their degradation has been described as a retroconversion (or counter-conversion) of the biosynthetic process. Reviewed in [PMID 13678416] and [PMID 16756494]. Also see putrescine degradation III. About This Pathway In mammalian cells, the main mechanism for spermine and spermidine degradation involves the use of acetyl-CoA to convert them to N1-acetylated derivatives in the cytosol (a rate-limiting, or regulatory step) controlled by the inducible enzyme spermidine/spermine N1-acetyltransferase. This is followed by oxidation of the N1-acetylated derivatives in perosxisomes by a peroxisomal polyamine oxidase that has a preference for acetylated substrates. In addition, a cytosolic spermine oxidase degrades spermine to spermidine. The 3-aminopropanal formed in this reaction is an intermediate in β-alanine biosynthesis (see β-alanine biosynthesis I and β-alanine biosynthesis). The metabolic fate of 3-acetamidopropanal is unclear, although it may be metabolized within peroxisomes by aldehyde and alcohol dehydrogenases and may give rise to β-alanine via EC 3.5.1.21 (reviewed in [PMID 15221502]). Hydrogen peroxide may be degraded by peroxisomal catalase. In addition to their retroconversion to spermidine or putrescine, the N1-acetylated derivatives are also be exported from normal cells into the extracellular environment, as is putrescine. However, they are found in high concentration inside cancer cells, which links altered polyamine metabolism with carcinogenesis. This is an active field of research. The direct conversion of spermine to spermidine without acetylation, via spermine oxidase, is a more recent discovery and its significance to polyamine metabolism is under investigation. Reviewed in [PMID 13678416, 16756494] and [PMID 17371265].
